MapMan bin: Chromatin organisation > post-translational histone modification > histone acetylation > NuA4 histone acetyltransferase complex > TINTIN module > methylation reader component MRG
Species: Vaccinium macrocarpon
Database: MapMan bin assignment (PLAZA 5.0)
Identifier: 12.3.1.1.3.2
Parent bin: Chromatin organisation > post-translational histone modification > histone acetylation > NuA4 histone acetyltransferase complex > TINTIN module

Genes assigned to this bin (2):
- vmacro21477
- vmacro05249
